L-serine biosynthesis in Hydromonas duriensis

Class: Amino-acid biosynthesis. Proteins placed by automatic annotation (unreviewed entries).

Sub-pathway: L-serine from 3-phospho-D-glycerate
Step 2 of 3: phosphoserine transaminase (EC 2.6.1.52). Genes: serC (DFR44_10381, A0A4R6YAJ0)
  O-phospho-L-serine + 2-oxoglutarate = 3-phosphooxypyruvate + L-glutamate [RHEA:14329]
  4-(phosphooxy)-L-threonine + 2-oxoglutarate = (R)-3-hydroxy-2-oxo-4-phosphooxybutanoate + L-glutamate [RHEA:16573]
Step 3 of 3: phosphoserine phosphatase (EC 3.1.3.3). Genes: DFR44_10146 (A0A4R6YBF5)
  O-phospho-D-serine + H2O = D-serine + phosphate [RHEA:24873]
  O-phospho-L-serine + H2O = L-serine + phosphate [RHEA:21208]
